Biotin metabolism in Phaeodactylum tricornutum (strain CCAP 1055/1)
Subsystem of Path2Models BMID000000140419, a genome-scale metabolic model of Phaeodactylum tricornutum (strain CCAP 1055/1). It holds 14 reactions and 9 genes.
The model assigns no subsystems; reactions are grouped by the KEGG pathway of their KEGG reaction, so a group may be only a fragment of its pathway. Arrows are two-way because the pipeline did not curate directions.

1. Biotinyl-5'-AMP:apo-[carboxylase] ligase (AMP-forming), EC 6.3.4.10, 6.3.4.11, 6.3.4.15, 6.3.4.9
   H(+) + AMP + Holo-[carboxylase] <=> biotinyl-5'-AMP + Apo-[carboxylase]  (intracellular)
   Genes: PHATR_46706

2. biotin:CoA ligase (AMP-forming), EC 6.2.1.11, 6.3.4.10, 6.3.4.11, 6.3.4.15, 6.3.4.9
   H(+) + ATP + biotin <=> diphosphate(3-) + biotinyl-5'-AMP  (intracellular)
   Genes: PHATR_46706

3. dethiobiotin:sulfur sulfurtransferase, EC 2.8.1.6
   2 H(+) + dethiobiotin(1-) + 2 S-adenosyl-L-methionine + 2 e(-) + a sulfur acceptor <=> biotin + 2 5'-deoxyadenosine + 2 L-methionine zwitterion  (intracellular)
   Genes: PHATRDRAFT_21296

4. 3-hydroxyglutaryl-[acp]-methyl-ester:NADP+ oxidoreductase, EC 1.1.1.100
   H(+) + NADPH + 3-Ketoglutaryl-[acp] methyl ester <=> NADP(+) + 3-Hydroxyglutaryl-[acp] methyl ester  (intracellular)
   Genes: FABG

5. 3-hydroxyglutaryl-[acp]-methyl-ester hydro-lyase, EC 4.2.1.59
   H2O + Enoylglutaryl-[acp] methyl ester <=> 3-Hydroxyglutaryl-[acp] methyl ester  (intracellular)
   Genes: FABZ_2

6. glutaryl-[acp]-methyl-ester:NADP+ oxidoreductase, EC 1.3.1.10
   H(+) + NADPH + Enoylglutaryl-[acp] methyl ester <=> NADP(+) + Glutaryl-[acp] methyl ester  (intracellular)
   Genes: FABI

7. glutaryl-[acp]-methyl-ester:malonyl-[acyl-carrier protein] C-acyltransferase (decarboxylating), EC 2.3.1.179, 2.3.1.41
   CO(2) + holo-[acyl-carrier protein] + 3-Ketopimeloyl-[acp] methyl ester <=> carboxyacetyl-[acyl-carrier protein] + Glutaryl-[acp] methyl ester  (intracellular)
   Genes: FABFb or FABFa

8. malonyl-[acyl-carrier protein]-methyl-ester:malonyl-[acyl-carrier protein] C-acyltransferase, EC 2.3.1.179, 2.3.1.41
   CO(2) + holo-[acyl-carrier protein] + 3-Ketoglutaryl-[acp] methyl ester <=> carboxyacetyl-[acyl-carrier protein] + Malonyl-[acp] methyl ester  (intracellular)
   Genes: FABFb or FABFa

9. 3-hydroxypimeloyl-[acp]-methyl-ester:NADP+ oxidoreductase, EC 1.1.1.100
   H(+) + NADPH + 3-Ketopimeloyl-[acp] methyl ester <=> NADP(+) + 3-Hydroxypimeloyl-[acp] methyl ester  (intracellular)
   Genes: FABG

10. 3-hydroxypimeloyl-[acp]-methyl-ester hydro-lyase, EC 4.2.1.59
   H2O + Enoylpimeloyl-[acp] methyl ester <=> 3-Hydroxypimeloyl-[acp] methyl ester  (intracellular)
   Genes: FABZ_2

11. pimelyl-[acyl-carrier protein]-methyl-ester:NADP+ oxidoreductase, EC 1.3.1.10
   H(+) + NADPH + Enoylpimeloyl-[acp] methyl ester <=> Pimelyl-[acyl-carrier protein] methyl ester + NADP(+)  (intracellular)
   Genes: FABI

12. S-Adenosyl-L-methionine:8-amino-7-oxononanoate aminotransferase, EC 2.6.1.62
   8-amino-7-oxononanoic acid zwitterion + S-adenosyl-L-methionine <=> 7,8-diaminononanoate cation + S-adenosyl-4-methylthio-2-oxobutanoate  (intracellular)
   Genes: PHATRDRAFT_19762

13. 6-Carboxyhexanoyl-CoA:L-alanine C-carboxyhexanoyltransferase (decarboxylating), EC 2.3.1.47
   H(+) + L-alanine zwitterion + pimeloyl-CoA(5-) <=> 8-amino-7-oxononanoic acid zwitterion + CoA + CO(2)  (intracellular)
   Genes: PHATRDRAFT_36165

14. RXN-11484.c, EC 2.3.1.47
   8-amino-7-oxononanoic acid zwitterion + CO(2) + holo-[acyl-carrier protein] <=> Pimelyl-[acyl-carrier protein] + L-alanine zwitterion  (intracellular)
   Genes: PHATRDRAFT_36165

Genes: PHATR_46706, PHATRDRAFT_21296, PHATRDRAFT_19762, PHATRDRAFT_36165, FABG, FABZ_2, FABI, FABFb, FABFa